# Pyruvate metabolism - Yersinia hibernica CFS1934
KEGG pathway yhi00620
Organism: Yersinia hibernica CFS1934 (Prokaryotes > Bacteria > Enterobacteria > Yersinia)
Genes are placed on KEGG's reference pathway by orthology. The organism may not use every step.
Class: Metabolism > Carbohydrate metabolism

[Pyruvate oxidation, pyruvate => acetyl-CoA (module M00307, complete in this genome)]
1) Pyruvate + Thiamin diphosphate => 2-(alpha-Hydroxyethyl)thiamine diphosphate. Pyruvate + Thiamin diphosphate <=> 2-(alpha-Hydroxyethyl)thiamine diphosphate + CO2 (R00014, EC 1.2.4.1). Catalysed by pyruvate dehydrogenase E1 component: aceE (D5F51_04360).
2) 2-(alpha-Hydroxyethyl)thiamine diphosphate + Enzyme N6-(lipoyl)lysine <=> [Dihydrolipoyllysine-residue acetyltransferase] S-acetyldihydrolipoyllysine + Thiamin diphosphate (R03270, EC 1.2.4.1). Catalysed by pyruvate dehydrogenase E1 component: aceE.
3) [Dihydrolipoyllysine-residue acetyltransferase] S-acetyldihydrolipoyllysine <=> Acetyl-CoA + Enzyme N6-(dihydrolipoyl)lysine. Acetyl-CoA + Enzyme N6-(dihydrolipoyl)lysine <=> CoA + [Dihydrolipoyllysine-residue acetyltransferase] S-acetyldihydrolipoyllysine (R02569, EC 2.3.1.12). Catalysed by pyruvate dehydrogenase E2 component (dihydrolipoyllysine-residue acetyltransferase): D5F51_04365.
  Alternative to steps 1-3: Pyruvate => Acetyl-CoA. Pyruvate + CoA + NAD+ <=> Acetyl-CoA + CO2 + NADH + H+ (R00209, EC 1.2.1.104). Catalysed by pyruvate dehydrogenase E1 component: aceE; dihydrolipoyl dehydrogenase: D5F51_00665, lpdA (D5F51_04370); pyruvate dehydrogenase E2 component (dihydrolipoyllysine-residue acetyltransferase): D5F51_04365. Alternatively: 2 Reduced ferredoxin + Acetyl-CoA + CO2 + 2 H+ <=> 2 Oxidized ferredoxin + Pyruvate + CoA (R01196, EC 1.2.7.1). Catalysed by pyruvate-ferredoxin/flavodoxin oxidoreductase: nifJ (D5F51_08370). Alternatively: Pyruvate + CoA + Oxidized flavodoxin <=> Acetyl-CoA + CO2 + Reduced flavodoxin (R10866, EC 1.2.8.1). Catalysed by pyruvate-ferredoxin/flavodoxin oxidoreductase: nifJ.
4) Enzyme N6-(dihydrolipoyl)lysine <=> Enzyme N6-(lipoyl)lysine. Enzyme N6-(dihydrolipoyl)lysine + NAD+ <=> Enzyme N6-(lipoyl)lysine + NADH + H+ (R07618, EC 1.8.1.4). Catalysed by dihydrolipoyl dehydrogenase: D5F51_00665, lpdA.

[Phosphate acetyltransferase-acetate kinase pathway, acetyl-CoA => acetate (module M00579, complete in this genome)]
1) Acetyl-CoA <=> Acetyl phosphate. Acetyl-CoA + Orthophosphate <=> CoA + Acetyl phosphate (R00230, EC 2.3.1.8). Catalysed by phosphate acetyltransferase: D5F51_05160.
2) Acetyl phosphate <=> Acetate. ATP + Acetate <=> ADP + Acetyl phosphate (R00315, EC 2.7.2.1). Catalysed by acetate kinase: D5F51_05165.

[CAM (Crassulacean acid metabolism), dark (module M00168, complete in this genome)]
1) Phosphoenolpyruvate + CO2 => Oxaloacetate. Orthophosphate + Oxaloacetate <=> H2O + Phosphoenolpyruvate + CO2 (R00345, EC 4.1.1.31). Catalysed by phosphoenolpyruvate carboxylase: D5F51_00600.
2) Oxaloacetate <=> (S)-Malate. (S)-Malate + NAD+ <=> Oxaloacetate + NADH + H+ (R00342, EC 1.1.1.37). Catalysed by malate dehydrogenase: D5F51_02345.

[Further reactions]
  (S)-Malate <=> Pyruvate + CO2. (S)-Malate + NADP+ <=> Pyruvate + CO2 + NADPH + H+ (R00216, EC 1.1.1.40). Catalysed by malate dehydrogenase (oxaloacetate-decarboxylating)(NADP+): D5F51_15750.
  Pyruvate <=> Phosphoenolpyruvate. ATP + Pyruvate + H2O <=> AMP + Phosphoenolpyruvate + Orthophosphate (R00199, EC 2.7.9.2). Catalysed by pyruvate, water dikinase: D5F51_07940.
  Phosphoenolpyruvate => Pyruvate. ATP + Pyruvate <=> ADP + Phosphoenolpyruvate (R00200, EC 2.7.1.40). Catalysed by pyruvate kinase: pykF (D5F51_08010), pyk (D5F51_09640).
  Acetyl phosphate => Acetate. Acetyl phosphate + H2O <=> Acetate + Orthophosphate (R00317, EC 3.6.1.7). Catalysed by acylphosphatase: D5F51_06310.
  Acetyl-CoA + Formate <=> Pyruvate. Acetyl-CoA + Formate <=> CoA + Pyruvate (R00212, EC 2.3.1.54). Catalysed by formate C-acetyltransferase: pflB (D5F51_06010).
  Acetate <=> Acetyl adenylate. ATP + Acetate <=> Diphosphate + Acetyl adenylate (R00316, EC 6.2.1.1). Catalysed by acetyl-CoA synthetase: acs (D5F51_01680).
  Acetyl adenylate <=> Acetyl-CoA. Acetyl adenylate + CoA <=> AMP + Acetyl-CoA (R00236, EC 6.2.1.1). Catalysed by acetyl-CoA synthetase: acs.
  Acetyl-CoA => (S)-Malate. (S)-Malate + CoA <=> Acetyl-CoA + H2O + Glyoxylate (R00472, EC 2.3.3.9). Catalysed by malate synthase: D5F51_20515.
  (S)-Malate <=> Pyruvate. (S)-Malate + NAD+ <=> Pyruvate + CO2 + NADH + H+ (R00214, EC 1.1.1.38). Catalysed by malate dehydrogenase (oxaloacetate-decarboxylating): D5F51_11895.
  Pyruvate => Acetate. Pyruvate + Ubiquinone + H2O <=> Acetate + Ubiquinol + CO2 (R03145, EC 1.2.5.1). Catalysed by pyruvate dehydrogenase (quinone): D5F51_05890.
  Acetyl-CoA => Malonyl-CoA. ATP + Acetyl-CoA + HCO3- <=> ADP + Orthophosphate + Malonyl-CoA (R00742, EC 6.4.1.2). Catalysed by acetyl-CoA carboxylase, biotin carboxylase subunit: accC (D5F51_20215); acetyl-CoA carboxylase carboxyl transferase subunit alpha: accA (D5F51_17125); acetyl-CoA carboxylase carboxyl transferase subunit beta: accD (D5F51_05065); acetyl-CoA carboxylase biotin carboxyl carrier protein: D5F51_20210.
  Acetyl-CoA => alpha-Isopropylmalate. alpha-Isopropylmalate + CoA <=> Acetyl-CoA + 3-Methyl-2-oxobutanoic acid + H2O (R01213, EC 2.3.3.13). Catalysed by 2-isopropylmalate synthase: D5F51_03860.
  Pyruvate <=> (R)-Lactate. (R)-Lactate + Quinone <=> Pyruvate + Hydroquinone (R11591, EC 1.1.5.12). Catalysed by D-lactate dehydrogenase (quinone): D5F51_12350.
  (R)-Lactate <=> Pyruvate. (R)-Lactate + NAD+ <=> Pyruvate + NADH + H+ (R00704, EC 1.1.1.28). Catalysed by D-lactate dehydrogenase (quinone): D5F51_12350; D-lactate dehydrogenase: D5F51_08390.
  Oxaloacetate <=> Phosphoenolpyruvate. ATP + Oxaloacetate <=> ADP + Phosphoenolpyruvate + CO2 (R00341, EC 4.1.1.49). Catalysed by phosphoenolpyruvate carboxykinase (ATP): pckA (D5F51_21090).
  Phosphoenolpyruvate => Pyruvate. Nucleoside triphosphate + Pyruvate <=> NDP + Phosphoenolpyruvate (R02320, EC 2.7.1.40). Catalysed by pyruvate kinase: pykF, pyk.
  (S)-Malate <=> Fumarate. (S)-Malate <=> Fumarate + H2O (R01082, EC 4.2.1.2). Catalysed by fumarate hydratase, class I: D5F51_14830, D5F51_21325; fumarate hydratase, class II: fumC (D5F51_08830).
  Fumarate => Succinate. Quinone + Succinate <=> Hydroquinone + Fumarate (R02164, EC 1.3.5.1). Catalysed by succinate dehydrogenase flavoprotein subunit: D5F51_02075; succinate dehydrogenase iron-sulfur subunit: D5F51_02070; succinate dehydrogenase subunit C: frdC (D5F51_02065); succinate dehydrogenase subunit D: frdD (D5F51_02060).
  Ethanol <=> Acetaldehyde. Ethanol + NADP+ <=> Acetaldehyde + NADPH + H+ (R00746, EC 1.1.1.2). Catalysed by alcohol dehydrogenase (NADP+): D5F51_19710.
  Acetaldehyde <=> Acetyl-CoA. Acetaldehyde + CoA + NAD+ <=> Acetyl-CoA + NADH + H+ (R00228, EC 1.2.1.10). Catalysed by acetaldehyde dehydrogenase / alcohol dehydrogenase: D5F51_09325.
  Ethanol <=> Acetaldehyde. Ethanol + NAD+ <=> Acetaldehyde + NADH + H+ (R00754, EC 1.1.1.1). Catalysed by S-(hydroxymethyl)glutathione dehydrogenase / alcohol dehydrogenase: D5F51_12035; acetaldehyde dehydrogenase / alcohol dehydrogenase: D5F51_09325.
  (R)-S-Lactoylglutathione => (R)-Lactate. (R)-S-Lactoylglutathione + H2O <=> Glutathione + (R)-Lactate (R01736, EC 3.1.2.6). Catalysed by hydroxyacylglutathione hydrolase: D5F51_06135, gloB (D5F51_16970).
  (R)-Lactaldehyde <=> Methylglyoxal. (R)-Lactaldehyde + NAD+ <=> Methylglyoxal + NADH + H+ (R02527, EC 1.1.1.79). Catalysed by glyoxylate/hydroxypyruvate reductase: ghrA (D5F51_09790).
  (R)-S-Lactoylglutathione <=> Methylglyoxal. (R)-S-Lactoylglutathione <=> Glutathione + Methylglyoxal (R02530, EC 4.4.1.5). Catalysed by lactoylglutathione lyase: D5F51_08085.

[Other genes on the map]
  ghrB (D5F51_21980): glyoxylate/hydroxypyruvate reductase GhrB [K00090; EC 1.1.1.79, 1.1.1.81, 1.1.1.215]

[Modules complete in this genome]
  Phosphate acetyltransferase-acetate kinase pathway, acetyl-CoA => acetate (M00579)
  CAM (Crassulacean acid metabolism), dark (M00168)
  Pyruvate oxidation, pyruvate => acetyl-CoA (M00307)
